Phosphatidylethanolamine biosynthesis in Trinickia dinghuensis

Class: Phospholipid metabolism. Proteins placed by automatic annotation (unreviewed entries).

Sub-pathway: phosphatidylethanolamine from CDP-diacylglycerol
Step 2 of 2: phosphatidylserine decarboxylase (EC 4.1.1.65). Genes: psd (DWV00_22785, A0A3D8JUM2)
  a 1,2-diacyl-sn-glycero-3-phospho-L-serine + H(+) = a 1,2-diacyl-sn-glycero-3-phosphoethanolamine + CO2 [RHEA:20828]
